LPS lipid A biosynthesis in Pseudolactococcus piscium

Class: Bacterial outer membrane biogenesis. Proteins placed by automatic annotation (unreviewed entries).

Member: UDP-N-acetylglucosamine diphosphorylase (EC 2.7.7.23); glucosamine-1-phosphate N-acetyltransferase (EC 2.3.1.157). Genes: glmU (RU86_GL001443, A0A2C8EIF5)
  N-acetyl-alpha-D-glucosamine 1-phosphate + UTP + H(+) = UDP-N-acetyl-alpha-D-glucosamine + diphosphate [RHEA:13509]
  alpha-D-glucosamine 1-phosphate + acetyl-CoA = N-acetyl-alpha-D-glucosamine 1-phosphate + CoA + H(+) [RHEA:13725]
